Pathway: Biosynthesis of various plant secondary metabolites - Komagataeibacter sucrofermentans
KEGG pathway ksu00999
Organism: Komagataeibacter sucrofermentans (Prokaryotes > Bacteria > Alphaproteobacteria > Komagataeibacter)
Genes are placed on KEGG's reference pathway by orthology. The organism may not use every step.
Class: Metabolism > Biosynthesis of other secondary metabolites

[Reactions]
* L-Methionine => S-Adenosyl-L-methionine. Orthophosphate + Diphosphate + S-Adenosyl-L-methionine <=> ATP + L-Methionine + H2O (R00177, EC 2.5.1.6). Catalysed by S-adenosylmethionine synthetase: metK (ACM0P6_09710).
* cis-beta-D-Glucosyl-2-hydroxycinnamate => cis-2-Hydroxycinnamate. cis-beta-D-Glucosyl-2-hydroxycinnamate + H2O <=> cis-2-Hydroxycinnamate + D-Glucose (R04998, EC 3.2.1.21). Catalysed by beta-glucosidase: ACM0P6_11655, ACM0P6_12360.
* 3-Dehydroshikimate => 3,5-Dehydroshikimate. 3-Dehydroshikimate + NADP+ <=> 3,5-Dehydroshikimate + NADPH + H+ (R12885, EC 1.1.1.25). Catalysed by shikimate dehydrogenase: ACM0P6_00095.
